SBML model, repository biomodels-net/path2models: Bile secretion (part 1 of 2)

Organism: Homo sapiens
Annotated as: KEGG hsa04976, GO:0032782

Model of “Bile secretion” in “Homo sapiens (human)”
Bile is a vital secretion, essential for digestion and absorption of fats and fat-soluble vitamins in the small intestine. Moreover, bile is an important route of elimination for excess cholesterol and many waste product, bilirubin, drugs and toxic compounds. Bile secretion depends on the function of membrane transport systems in hepatocytes and cholangiocytes and on the structural and functional integrity of the biliary tree. The hepatocytes generate the so-called primary bile in their canaliculi. Cholangiocytes modify the canalicular bile by secretory and reabsorptive processes as bile passes through the bile ducts. The main solutes in bile are bile acids, which stimulate bile secretion osmotically, as well as facilitate the intestinal absorption of dietary lipids by their detergent properties. Bile acids are also important signalling molecules. Through the activation of nuclear receptors, they regulate their own synthesis and transport rates.
Original Entry
KGML comment: “Creation date: Jan 13, 2011 17:49:04 +0900 (GMT+09:00)”
KGML version was: 0.71

Compartments: Bile secretion (size 1)

Species
- AQP9: symbol qual_AQP9; KEGG hsa:366; GeneID 366; OMIM:602914; Ensembl ENSG00000103569; UniProt O43315 AQP9; hgnc HGNC:643. Original Kegg Entry Description for “AQP9, AQP-9, HsT17287, SSC1”: aquaporin 9
- Tight junction: symbol qual_Tight_junction; KEGG hsa04530; GO:0005923. Original Kegg Entry Tight junction - Homo sapiens (human)
- SLC9A1: symbol qual_SLC9A1; KEGG hsa:6548; GeneID 6548; OMIM:107310; Ensembl ENSG00000090020; UniProt P19634 SLC9A1; UniProt B2RAH2; hgnc HGNC:11071. Original Kegg Entry Description for “SLC9A1, APNH, FLJ42224, NHE-1, NHE1”: solute carrier family 9 (sodium/hydrogen exchanger), member 1
- Na+: symbol qual_Na; KEGG C01330; CHEBI:29101. Original Kegg Entry Sodium ion All given names: Sodium cation Na+ Sodium(1+) Sodium ion Formula: Na
- H+: symbol qual_H; KEGG C00080; CHEBI:15378. Original Kegg Entry Hydron All given names: H+ Hydron Formula: H
- Cl-: symbol qual_Cl; KEGG C00698; CHEBI:17996. Original Kegg Entry Chloride ion All given names: Cl- Chloride Chloride ion Formula: Cl
- HCO3-: symbol qual_HCO3; KEGG C00288; CHEBI:17544. Original Kegg Entry Acid carbonate All given names: HCO3- Bicarbonate Hydrogencarbonate Acid carbonate Formula: HCO3
- H2CO3: symbol qual_H2CO3; KEGG C01353; CHEBI:28976. Original Kegg Entry H2CO3 All given names: Carbonic acid Dihydrogen carbonate H2CO3 Formula: H2CO3
- H2O: symbol qual_H2O; KEGG C00001; CHEBI:15377. Original Kegg Entry Water All given names: H2O Water Formula: H2O
- CO2: symbol qual_CO2; KEGG C00011; CHEBI:16526. Original Kegg Entry Carbon dioxide All given names: CO2 Carbon dioxide Formula: CO2
- SLC4A2: symbol qual_SLC4A2; KEGG hsa:6522; GeneID 6522; OMIM:109280; Ensembl ENSG00000164889; UniProt P04920 SLC4A2; UniProt Q59GF1; UniProt B4DIT0 SLC4A2; UniProt F8W682 SLC4A2. Original Kegg Entry Description for “SLC4A2, AE2, BND3L, EPB3L1, FLJ59028, HKB3, NBND3”: solute carrier family 4, anion exchanger, member 2 (erythrocyte membrane protein band 3-like 1)
- FXYD2: symbol qual_FXYD2; KEGG hsa:23439; KEGG hsa:476; KEGG hsa:477; KEGG hsa:478; KEGG hsa:480; KEGG hsa:481; KEGG hsa:482; KEGG hsa:483. Original Kegg Entry Description for “ATP1B4”: ATPase, Na+/K+ transporting, beta 4 polypeptide Description for “ATP1A1, MGC3285, MGC51750”: ATPase, Na+/K+ transporting, alpha 1 polypeptide Description for “ATP1A2, FHM2, MGC59864, MHP2”: ATPase, Na+/K+ transporting, alpha 2 polypeptide (EC:3.6.3.9) Description for “ATP1A3, DYT12, MGC13276, RDP”: ATPase, Na+/K+ transporting, alpha 3 polypeptide Description for “ATP1A4, ATP1A1, ATP1AL2, MGC25056”: ATPase, Na+/K+ transporting, alpha 4 polypeptide (EC:3.6.3.9) Description for “ATP1B1, ATP1B, MGC1798”: ATPase, Na+/K+ transporting, beta 1 polypeptide
- K+: symbol qual_K; KEGG C00238; CHEBI:29103. Original Kegg Entry Potassium ion All given names: Potassium cation K+ Potassium(1+) Potassium ion Formula: K
- CFTR: symbol qual_CFTR; KEGG hsa:1080; GeneID 1080; OMIM:602421; Ensembl ENSG00000001626; UniProt P13569 CFTR; hgnc HGNC:1884; EC 3.6.3.49. Original Kegg Entry Description for “CFTR, ABC35, ABCC7, CF, CFTR/MRP, MRP7, TNR-CFTR, dJ760C5.1”: cystic fibrosis transmembrane conductance regulator (ATP-binding cassette sub-family C, member 7) (EC:3.6.3.49)
- SCTR: symbol qual_SCTR; KEGG hsa:6344; GeneID 6344; OMIM:182098; Ensembl ENSG00000080293; UniProt P47872 SCTR; UniProt Q8IV17; hgnc HGNC:10608. Original Kegg Entry Description for “SCTR, SR”: secretin receptor
- Vitrum: symbol qual_Vitrum; KEGG C13523. Original Kegg Entry Vitrum All given names: Secretin Vitrum Formula: C128H216N44O38(R1)(R2)
- cAMP: symbol qual_cAMP; KEGG C00575; CHEBI:17489. Original Kegg Entry cAMP All given names: 3',5'-Cyclic AMP Cyclic adenylic acid Cyclic AMP Adenosine 3',5'-phosphate Adenosine 3',5'-cyclic phosphate cAMP Formula: C10H12N5O6P
- CA2: symbol qual_CA2; KEGG hsa:760; GeneID 760; OMIM:611492; Ensembl ENSG00000104267; UniProt P00918 CA2; hgnc HGNC:1373; EC 4.2.1.1. Original Kegg Entry Description for “CA2, CA-II, CAII, Car2”: carbonic anhydrase II (EC:4.2.1.1)
- SLC4A4: symbol qual_SLC4A4; KEGG hsa:8671; GeneID 8671; OMIM:603345; Ensembl ENSG00000080493; UniProt Q9Y6R1 SLC4A4; UniProt A5JJ20; hgnc HGNC:11030. Original Kegg Entry Description for “SLC4A4, DKFZp781H1314, HNBC1, KNBC, NBC1, NBC2, SLC4A5, hhNMC, pNBC”: solute carrier family 4, sodium bicarbonate cotransporter, member 4
- GNAS: symbol qual_GNAS; KEGG hsa:2778; GeneID 2778; OMIM:139320; Ensembl ENSG00000087460; UniProt P63092 GNAS; UniProt P84996 GNAS; UniProt O95467 GNAS; UniProt Q5JWF2 GNAS. Original Kegg Entry Description for “GNAS, AHO, C20orf45, GNAS1, GPSA, GSA, GSP, MGC33735, NESP, PHP1A, PHP1B, PHP1C, POH”: GNAS complex locus
- ADCY: symbol qual_ADCY; KEGG hsa:107; KEGG hsa:108; KEGG hsa:109; KEGG hsa:111; KEGG hsa:112; KEGG hsa:113; KEGG hsa:114; KEGG hsa:115. Original Kegg Entry Description for “ADCY1, AC1”: adenylate cyclase 1 (brain) (EC:4.6.1.1) Description for “ADCY2, AC2, FLJ16822, FLJ45092, HBAC2, KIAA1060, MGC133314”: adenylate cyclase 2 (brain) (EC:4.6.1.1) Description for “ADCY3, AC3, KIAA0511”: adenylate cyclase 3 (EC:4.6.1.1) Description for “ADCY5, AC5”: adenylate cyclase 5 (EC:4.6.1.1) Description for “ADCY6, AC6, DKFZp779F075, KIAA0422”: adenylate cyclase 6 (EC:4.6.1.1) Description for “ADCY7, AC7, FLJ36387, KIAA0037”: adenylate cyclase 7 (EC:4.6.1.1) Description for “ADCY8, AC8, ADCY3, HBAC1”: adenylate cyclase 8 (brain) (EC:4.6.1.1)
- Primary bile acid biosynthesis: symbol qual_Primary_bile_acid_biosynthesis; KEGG hsa00120. Original Kegg Entry Primary bile acid biosynthesis - Homo sapiens (human)
- PRK: symbol qual_PRK; KEGG hsa:5566; KEGG hsa:5567; KEGG hsa:5568; KEGG hsa:5613; GeneID 5566; GeneID 5567; GeneID 5568; GeneID 5613. Original Kegg Entry Description for “PRKACA, MGC102831, MGC48865, PKACA”: protein kinase, cAMP-dependent, catalytic, alpha (EC:2.7.11.11) Description for “PRKACB, DKFZp781I2452, MGC41879, MGC9320, PKACB”: protein kinase, cAMP-dependent, catalytic, beta (EC:2.7.11.11) Description for “PRKACG, KAPG, PKACg”: protein kinase, cAMP-dependent, catalytic, gamma (EC:2.7.11.11) Description for “PRKX, PKX1”: protein kinase, X-linked (EC:2.7.11.1)
- SLCO1: symbol qual_SLCO1; KEGG hsa:10599; KEGG hsa:28234; KEGG hsa:6579; GeneID 10599; GeneID 28234; GeneID 6579; OMIM:604843; OMIM:605495. Original Kegg Entry Description for “SLCO1B1, LST-1, LST1, MGC133282, OATP-C, OATP1B1, OATP2, OATPC, SLC21A6”: solute carrier organic anion transporter family, member 1B1 Description for “SLCO1B3, LST-3TM13, LST3, OATP1B3, OATP8, SLC21A8”: solute carrier organic anion transporter family, member 1B3 Description for “SLCO1A2, OATP, OATP-A, OATP1A2, SLC21A3”: solute carrier organic anion transporter family, member 1A2
- EPHX1: symbol qual_EPHX1; KEGG hsa:2052; GeneID 2052; OMIM:132810; Ensembl ENSG00000143819; UniProt P07099 EPHX1; UniProt B2R8N0 EPHX1; hgnc HGNC:3401; EC 3.3.2.9. Original Kegg Entry Description for “EPHX1, EPHX, EPOX, HYL1, MEH”: epoxide hydrolase 1, microsomal (xenobiotic)
- SLC10A1: symbol qual_SLC10A1; KEGG hsa:6554; GeneID 6554; OMIM:182396; Ensembl ENSG00000100652; UniProt Q14973 SLC10A1; UniProt B2RA41; hgnc HGNC:10905. Original Kegg Entry Description for “SLC10A1, NTCP”: solute carrier family 10 (sodium/bile acid cotransporter family), member 1
- ABCB11: symbol qual_ABCB11; KEGG hsa:8647; GeneID 8647; OMIM:603201; Ensembl ENSG00000073734; UniProt O95342 ABCB11; hgnc HGNC:42. Original Kegg Entry Description for “ABCB11, ABC16, BRIC2, BSEP, PFIC-2, PFIC2, PGY4, SPGP”: ATP-binding cassette, sub-family B (MDR/TAP), member 11
- ABCC2: symbol qual_ABCC2; KEGG hsa:1244; GeneID 1244; OMIM:601107; Ensembl ENSG00000023839; UniProt Q92887 ABCC2; hgnc HGNC:53. Original Kegg Entry Description for “ABCC2, ABC30, CMOAT, DJS, KIAA1010, MRP2, cMRP”: ATP-binding cassette, sub-family C (CFTR/MRP), member 2
- ABCC4: symbol qual_ABCC4; KEGG hsa:10257; GeneID 10257; OMIM:605250; Ensembl ENSG00000125257; UniProt O15439 ABCC4; UniProt Q8IVZ4 ABCC4; hgnc HGNC:55. Original Kegg Entry Description for “ABCC4, EST170205, MOAT-B, MOATB, MRP4”: ATP-binding cassette, sub-family C (CFTR/MRP), member 4
- ABCC3: symbol qual_ABCC3; KEGG hsa:8714; GeneID 8714; OMIM:604323; Ensembl ENSG00000108846; UniProt O15438 ABCC3; UniProt Q86VN9; hgnc HGNC:54. Original Kegg Entry Description for “ABCC3, ABC31, DKFZp686E22157, EST90757, MLP2, MOAT-D, MRP3, cMOAT2”: ATP-binding cassette, sub-family C (CFTR/MRP), member 3
- CYP7A1: symbol qual_CYP7A1; KEGG hsa:1581; GeneID 1581; OMIM:118455; Ensembl ENSG00000167910; UniProt P22680 CYP7A1; hgnc HGNC:2651; EC 1.14.13.17. Original Kegg Entry Description for “CYP7A1, CP7A, CYP7, CYPVII, MGC126826, MGC138389”: cytochrome P450, family 7, subfamily A, polypeptide 1 (EC:1.14.13.17)
- NR1H4: symbol qual_NR1H4; KEGG hsa:9971; GeneID 9971; OMIM:603826; Ensembl ENSG00000012504; UniProt Q96RI1 NR1H4; UniProt F1DAL1; UniProt F8VYG8 NR1H4; UniProt B6ZGS9. Original Kegg Entry Description for “NR1H4, BAR, FXR, HRR-1, HRR1, MGC163445, RIP14”: nuclear receptor subfamily 1, group H, member 4
- Cholesterol: symbol qual_Cholesterol; KEGG C00187; CHEBI:16113. Original Kegg Entry Cholest-5-en-3beta-ol All given names: Cholesterol Cholest-5-en-3beta-ol Formula: C27H46O
- Cholate: symbol qual_Cholate; KEGG C00695; KEGG C02528; KEGG C05122; KEGG C01921; KEGG C05465; KEGG C05466; KEGG C04483; KEGG C03990. Original Kegg Entry 3alpha,7alpha,12alpha-Trihydroxy-5beta-cholanic acid All given names: Cholic acid Cholate 3alpha,7alpha,12alpha-Trihydroxy-5beta-cholanate 3alpha,7alpha,12alpha-Trihydroxy-5beta-cholanic acid Formula: C24H40O5 Chenodiol All given names: Chenodeoxycholate Chenodeoxycholic acid 3alpha,7alpha-Dihydroxy-5beta-cholanic acid Chenodiol Formula: C24H40O4 Cholyltaurine All given names: Taurocholate Taurocholic acid Cholyltaurine Formula: C26H45NO8S 3alpha,7alpha,12alpha-Trihydroxy-5beta-cholan-24-oylglycine All given names: Glycocholate Glycocholic acid 3alpha,7alpha,12alpha-Trihydr
- ABCG5: symbol qual_ABCG5; KEGG hsa:64240; GeneID 64240; OMIM:605459; Ensembl ENSG00000138075; UniProt Q9H222 ABCG5; hgnc HGNC:13886. Original Kegg Entry Description for “ABCG5, STSL”: ATP-binding cassette, sub-family G (WHITE), member 5
- ABCG8: symbol qual_ABCG8; KEGG hsa:64241; GeneID 64241; OMIM:605460; Ensembl ENSG00000143921; UniProt Q9H221 ABCG8; hgnc HGNC:13887. Original Kegg Entry Description for “ABCG8, GBD4, MGC142217, STSL”: ATP-binding cassette, sub-family G (WHITE), member 8
- SLC22A: symbol qual_SLC22A; KEGG hsa:10864; KEGG hsa:9376; GeneID 10864; GeneID 9376; OMIM:604995; OMIM:607581; Ensembl ENSG00000137204; Ensembl ENSG00000149452. Original Kegg Entry Description for “SLC22A7, MGC24091, MGC45202, NLT, OAT2”: solute carrier family 22 (organic anion transporter), member 7 Description for “SLC22A8, MGC24086, OAT3”: solute carrier family 22 (organic anion transporter), member 8
- SLC22A1: symbol qual_SLC22A1; KEGG hsa:6580; GeneID 6580; OMIM:602607; Ensembl ENSG00000175003; UniProt O15245 SLC22A1; hgnc HGNC:10963. Original Kegg Entry Description for “SLC22A1, HOCT1, OCT1, oct1_cds”: solute carrier family 22 (organic cation transporter), member 1
- SLC10A2: symbol qual_SLC10A2; KEGG hsa:6555; GeneID 6555; OMIM:601295; Ensembl ENSG00000125255; UniProt Q12908 SLC10A2; hgnc HGNC:10906. Original Kegg Entry Description for “SLC10A2, ASBT, IBAT, ISBT, NTCP2, PBAM”: solute carrier family 10 (sodium/bile acid cotransporter family), member 2
- Taurocholate: symbol qual_Taurocholate; KEGG C05122; KEGG C01921; KEGG C05465; KEGG C05466; CHEBI:28865; CHEBI:17687; CHEBI:16525; CHEBI:9407. Original Kegg Entry Cholyltaurine All given names: Taurocholate Taurocholic acid Cholyltaurine Formula: C26H45NO8S 3alpha,7alpha,12alpha-Trihydroxy-5beta-cholan-24-oylglycine All given names: Glycocholate Glycocholic acid 3alpha,7alpha,12alpha-Trihydroxy-5beta-cholan-24-oylglycine Formula: C26H43NO6 Chenodeoxycholoyltaurine All given names: Taurochenodeoxycholate Taurochenodeoxycholic acid Chenodeoxycholoyltaurine Formula: C26H45NO6S Chenodeoxyglycocholate All given names: Glycochenodeoxycholate Glycochenodeoxycholic acid Chenodeoxyglycocholate Formula: C26H43NO5
- VP-16: symbol qual_VP16; KEGG C05122; KEGG C01921; KEGG C00486; KEGG C05503; KEGG C01576; KEGG C11245; KEGG C00504; KEGG D07987. Original Kegg Entry Cholyltaurine All given names: Taurocholate Taurocholic acid Cholyltaurine Formula: C26H45NO8S 3alpha,7alpha,12alpha-Trihydroxy-5beta-cholan-24-oylglycine All given names: Glycocholate Glycocholic acid 3alpha,7alpha,12alpha-Trihydroxy-5beta-cholan-24-oylglycine Formula: C26H43NO6 Bilirubin Formula: C33H36N4O6 17beta-Estradiol 3-(beta-D-glucuronide) All given names: Estradiol-17beta 3-glucuronide 17beta-Estradiol 3-(beta-D-glucuronide) Formula: C24H32O8 VP-16 All given names: Etoposide VP-16 Formula: C29H32O13 Etoposide glucuronide All given names: Glucuronosyletoposide Etop
- GSH: symbol qual_GSH; KEGG C00051; CHEBI:16856. Original Kegg Entry Reduced glutathione All given names: Glutathione 5-L-Glutamyl-L-cysteinylglycine N-(N-gamma-L-Glutamyl-L-cysteinyl)glycine gamma-L-Glutamyl-L-cysteinyl-glycine GSH Reduced glutathione Formula: C10H17N3O6S
- AZT: symbol qual_AZT; KEGG C11277; KEGG D01421; KEGG C06880; KEGG C06890; KEGG C00695; KEGG C00575; KEGG C00942; KEGG C04555. Original Kegg Entry 9-(2-Phosphonylmethoxyethyl)adenine All given names: Adefovir PMEA 9-(2-Phosphonylmethoxyethyl)adenine Formula: C8H12N5O4P Paraaminohippurate (TN) All given names: Sodium p-aminophippurate (JAN) Aminohippurate sodium (USP) p-Aminohippurate sodium Paraaminohippurate (TN) Formula: C9H9N2O3. Na Cefazolin Formula: C14H14N8O4S3 Ceftizoxime Formula: C13H13N5O5S2 3alpha,7alpha,12alpha-Trihydroxy-5beta-cholanic acid All given names: Cholic acid Cholate 3alpha,7alpha,12alpha-Trihydroxy-5beta-cholanate 3alpha,7alpha,12alpha-Trihydroxy-5beta-cholanic acid Formula: C24H40O5 cAMP All gi
- Cholate: symbol qual_Cholate_1; KEGG C00695; KEGG C02528; KEGG C05122; KEGG C01921; KEGG C05465; KEGG C05466; CHEBI:16359; CHEBI:16755. Original Kegg Entry 3alpha,7alpha,12alpha-Trihydroxy-5beta-cholanic acid All given names: Cholic acid Cholate 3alpha,7alpha,12alpha-Trihydroxy-5beta-cholanate 3alpha,7alpha,12alpha-Trihydroxy-5beta-cholanic acid Formula: C24H40O5 Chenodiol All given names: Chenodeoxycholate Chenodeoxycholic acid 3alpha,7alpha-Dihydroxy-5beta-cholanic acid Chenodiol Formula: C24H40O4 Cholyltaurine All given names: Taurocholate Taurocholic acid Cholyltaurine Formula: C26H45NO8S 3alpha,7alpha,12alpha-Trihydroxy-5beta-cholan-24-oylglycine All given names: Glycocholate Glycocholic acid 3alpha,7alpha,12alpha-Trihydr
- ABCB4: symbol qual_ABCB4; KEGG hsa:5244; GeneID 5244; OMIM:171060; Ensembl ENSG00000005471; UniProt P21439 ABCB4; UniProt A4D1D5 ABCB4; hgnc HGNC:45; EC 3.6.3.44. Original Kegg Entry Description for “ABCB4, ABC21, GBD1, MDR2, MDR2/3, MDR3, PFIC-3, PGY3”: ATP-binding cassette, sub-family B (MDR/TAP), member 4 (EC:3.6.3.44)
- ABCB1: symbol qual_ABCB1; KEGG hsa:5243; GeneID 5243; OMIM:171050; Ensembl ENSG00000085563; UniProt P08183 ABCB1; UniProt A4D1D2; hgnc HGNC:40. Original Kegg Entry Description for “ABCB1, ABC20, CD243, CLCS, GP170, MDR1, MGC163296, P-GP, PGY1”: ATP-binding cassette, sub-family B (MDR/TAP), member 1